Peptidoglycan recycling in Chelatococcus caeni

Class: Cell wall biogenesis. Proteins placed by automatic annotation (unreviewed entries).

Member: anhydro-N-acetylmuramic acid kinase (EC 2.7.1.170). Genes: anmK (GGR16_004747, A0A840C6M9)
  1,6-anhydro-N-acetyl-beta-muramate + ATP + H2O = N-acetyl-D-muramate 6-phosphate + ADP + H(+) [RHEA:24952]
